tRNA modification in Woronichinia naegeliana WA131

Genome GCA_025370055.1 (Cyanobacteriota); 40 of 67 orthologous groups present.

- DusA, tRNA-dihydrouridine synthase (COG0042; EC 1.3.1.91): KA717_11340 (UXE63195.1, 343 aa), KA717_19405 (UXE64445.1, 329 aa)
- MiaA, tRNA A37 N6-isopentenylltransferase MiaA (COG0324; EC 2.5.1.75): KA717_07190 (UXE64578.1, 307 aa)
- MiaB, tRNA A37 methylthiotransferase MiaB (COG0621; EC 2.8.4.3): KA717_14070 (UXE63630.1, 437 aa), KA717_36175 (UXE60843.1, 450 aa)
- TsaB, tRNA A37 threonylcarbamoyladenosine modification protein TsaB (COG1214): KA717_31315 (UXE60111.1, 209 aa)
- TsaC, tRNA A37 threonylcarbamoyladenosine synthetase subunit TsaC/SUA5/YrdC (COG0009; EC 2.7.7.87): KA717_30435 (UXE59967.1, 195 aa), KA717_39905 (UXE61424.1, 213 aa)
- TsaD, tRNA A37 threonylcarbamoyltransferase TsaD (COG0533; EC 2.3.1.234): KA717_30130 (UXE59913.1, 350 aa)
- TsaE, tRNA A37 threonylcarbamoyladenosine biosynthesis protein TsaE (COG0802): KA717_28065 (UXE59602.1, 160 aa)
- Trm11, tRNA G10 N-methylase Trm11 (COG1041; EC 2.1.1.214): KA717_07350 (UXE62567.1, 393 aa)
- TrmB, tRNA G46 N7-methylase TrmB (COG0220; EC 2.1.1.33): KA717_13060 (UXE63465.1, 211 aa)
- TrmD, tRNA G37 N-methylase TrmD (COG0336; EC 2.1.1.228): KA717_33260 (UXE60381.1, 231 aa)
- MnmA, tRNA U34 2-thiouridine synthase MnmA/TrmU, contains the PP-loop ATPase domain (COG0482; EC 2.8.1.13): KA717_20425 (UXE58443.1, 356 aa)
- MnmC, tRNA U34 5-methylaminomethyl-2-thiouridine-forming methyltransferase MnmC (COG4121; EC 2.1.1.61): KA717_09795 (UXE62950.1, 291 aa)
- MnmE, tRNA U34 5-carboxymethylaminomethyl modifying GTPase MnmE/TrmE (COG0486): KA717_22625 (UXE58796.1, 456 aa), KA717_38015 (UXE61133.1, 890 aa)
- MnmG, tRNA U34 5-carboxymethylaminomethyl modifying enzyme MnmG/GidA (COG0445): KA717_08580 (UXE62754.1, 634 aa)
- PcnB, tRNA nucleotidyltransferase/poly(A) polymerase (COG0617; EC 2.7.7.72): KA717_17330 (UXE64121.1, 930 aa), KA717_37910 (UXE61112.1, 415 aa)
- QueD, 6-pyruvoyl-tetrahydropterin synthase (COG0720; EC 4.1.2.50): KA717_37685 (UXE61078.1, 115 aa)
- QueE, 7-carboxy-7-deazaguanine synthase NrdG/QueE (COG0602; EC:4.3.99.3): KA717_12200 (UXE63326.1, 205 aa), KA717_22950 (UXE58851.1, 97 aa), KA717_22975 (UXE64935.1, 49 aa)
- QueFC, NADPH-dependent 7-cyano-7-deazaguanine reductase QueF, C-terminal domain (COG0780; EC 1.7.1.13): KA717_21425 (UXE58600.1, 146 aa)
- QueG, Epoxyqueuosine reductase QueG (queuosine biosynthesis) (COG1600; EC 1.17.99.6): KA717_20495 (UXE58455.1, 317 aa), KA717_38510 (UXE61205.1, 453 aa)
- SpoU, tRNA G18 (ribose-2'-O)-methylase SpoU (COG0566; EC 2.1.1.34): KA717_14260 (UXE63652.1, 283 aa)
- TadA, tRNA(Arg) A34 adenosine deaminase TadA (COG0590; EC 3.5.4.33): KA717_10875 (UXE63115.1, 163 aa), KA717_26290 (UXE59342.1, 153 aa)
- RluF, tRNA(Tyr)-35 pseudouridylate synthase RluF (COG1187): KA717_21330 (UXE58587.1, 263 aa), KA717_24615 (UXE59112.1, 201 aa)
- Tgt, Queuine/archaeosine tRNA-ribosyltransferase (COG0343; EC 2.4.2.29): KA717_36580 (UXE64893.1, 373 aa)
- TilS, tRNA(Ile)-lysidine synthase TilS/MesJ or tRNA-C32 2-thiocytidine synthase TtcA (COG0037; EC 6.3.4.19;EC 2.8.1.-): KA717_20520 (UXE58460.1, 324 aa)
- Trl1, tRNA splicing ligase (COG5324): KA717_37865 (UXE61106.1, 338 aa)
- Trm4, tRNA-C34 or C48 C5-methylase Trm4/Trm9 (COG0144; EC:2.1.1.229;EC 2.1.1.-): KA717_18030 (UXE64221.1, 450 aa)
- TrmA, tRNA/tmRNA/rRNA uracil-C5-methylase, TrmA/RlmC/RlmD family (COG2265; EC 2.1.1.35;EC 2.1.1.189;EC 2.1.1.190): KA717_36715 (UXE60918.1, 454 aa)
- TrmFO, Folate-dependent tRNA-U54 methylase TrmFO/GidA (COG1206; EC 2.1.1.74): KA717_12455 (UXE63366.1, 450 aa)
- TrmJ, tRNA-C32,U32 (ribose-2'-O)-methylase TrmJ or a related methyltransferase (COG0565; EC 2.1.1.200): KA717_30545 (UXE59986.1, 255 aa)
- Dcm, tRNA-C38 C5-methylase DNMT2/TRDMT1 (COG0270; EC 2.1.1.204): KA717_26910 (UXE59431.1, 443 aa)
- CmoB, tRNA-U34 carboxymethyltransferase CmoB (COG0500; EC 2.5.1.-): KA717_38520 (UXE61207.1, 255 aa)
- CmoM, tRNA-U34 5-carboxymethoxyuridine methylase CmoM (COG2227; EC:2.1.1.-): KA717_07070 (UXE62514.1, 276 aa), KA717_09005 (UXE62823.1, 229 aa), KA717_18045 (UXE64224.1, 243 aa), KA717_24890 (UXE59147.1, 216 aa), KA717_30465 (UXE59973.1, 210 aa), KA717_31810 (UXE64832.1, 396 aa), KA717_37210 (UXE60995.1, 277 aa), KA717_37355 (UXE61018.1, 399 aa), KA717_37425 (UXE61032.1, 247 aa), KA717_39845 (UXE61413.1, 1581 aa)
- TapT, tRNA-U47 aminocarboxypropyltransferase TapT (COG1187; EC:2.5.1.25): KA717_21330 (UXE58587.1, 263 aa), KA717_24615 (UXE59112.1, 201 aa)
- TrmL, tRNA(Leu) C34 or U34 (ribose-2'-O)-methylase TrmL, contains SPOUT domain (COG0219; EC 2.1.1.207): KA717_30525 (UXE59982.1, 157 aa)
- TrmN6, tRNA1(Val) A37 N6-methylase TrmN6 (COG4123; EC 2.1.1.223): KA717_20060 (UXE58382.1, 319 aa)
- TrmR, tRNA 5-hydroxyU34 O-methylase TrmR/YrrM (COG4122; EC 2.1.1.-): KA717_09095 (UXE62840.1, 222 aa), KA717_09695 (UXE62936.1, 506 aa), KA717_30470 (UXE59974.1, 237 aa)
- Trm14, tRNA-G6 N2-methylase Trm14 (COG0116; EC 2.1.1.256): KA717_24635 (UXE59116.1, 375 aa)
- TruA, tRNA-U38,U39,U40 pseudouridine synthase TruA (COG0101; EC 5.4.99.12): KA717_29055 (UXE59753.1, 275 aa)
- TruB, tRNA-U55 pseudouridine synthase TruB (COG0130; EC 5.4.99.25): KA717_38845 (UXE61269.1, 300 aa)
- Tyw1, Wyosine [tRNA(Phe)-imidazoG37] synthetase (COG0731; EC 4.1.3.44): KA717_13055 (UXE64647.1, 272 aa)
Not found in this genome: MiaE (COG4445), TcdA (COG1179), Bud32 (COG3642), Pcc1 (COG2892), QueA (COG0809), QueC (COG0603), CCA1 (COG1746), Cgi121 (COG1617), Gcd14 (COG2519), Pus10 (COG1258), SEN2 (COG1676), SelU (COG2603), Tan1 (COG1818), Thg1 (COG4021), TiaS (COG1571), TmcA (COG1444), TmcAL (COG1323), Trm5 (COG2520), Trm7 (COG0293), TrmK (COG2384), TrmO (COG1720), TrmY (COG1901), Trm1 (COG1867), Trm10 (COG2419), TruD (COG0585), Tyw3 (COG1590),  (COG2117)
